Viral life cycle - HIV-1 - Clavibacter phaseoli
KEGG pathway cpha03250
Organism: Clavibacter phaseoli (Prokaryotes > Bacteria > Actinomycetota > Clavibacter)
The steps and any description are KEGG's general ones. This genome's genes are matched to them by orthology.
Class: Genetic Information Processing > Information processing in viruses

[Genes]
  FGI33_13080: peptidylprolyl isomerase [K03767; EC 5.2.1.8]
